Organism: Micromonas commoda
Source: MapMan bin assignment (PLAZA 5.0)

Genes assigned to this bin (1):
- MCO01G097

MapMan bin: RNA processing > pre-mRNA splicing > spliceosome-associated non-snRNP MOS4-associated complex (MAC) > core components > component CDC5/MAC1
Identifier: 16.2.5.1.2
Parent bin: RNA processing > pre-mRNA splicing > spliceosome-associated non-snRNP MOS4-associated complex (MAC) > core components
